# Integrated stress response (ISR) signaling pathway - Merops nubicus (carmine bee-eater)
KEGG pathway mnb04156
Organism: Merops nubicus (carmine bee-eater) (Eukaryotes > Animals > Birds > other Telluraves)
Genes are placed on KEGG's reference pathway by orthology. The organism may not use every step.
Class: Cellular Processes > Cell growth and death

## Genes
- HSPA5 (103778626): 78 kDa glucose-regulated protein [K09490; EC 5.6.1.10]
- EIF2AK3 (103775938): eukaryotic translation initiation factor 2-alpha kinase 3 [K08860; EC 2.7.11.1]
- EIF2AK2 (103769145): interferon-induced, double-stranded RNA-activated protein kinase [K16195; EC 2.7.11.1]
- 103772464: eukaryotic translation initiation factor 2-alpha kinase 4-like [K16196; EC 2.7.11.1]
- GABARAPL2 (103778233): gamma-aminobutyric acid receptor-associated protein-like 2 [K08341]
- GABARAPL1 (103779935): gamma-aminobutyric acid receptor-associated protein-like 1 [K08341]
- HSP90AB1 (103768626): LOW QUALITY PROTEIN: heat shock protein HSP 90-beta [K04079]
- HSP90AA1 (103770759): LOW QUALITY PROTEIN: heat shock protein HSP 90-alpha [K04079]
- CHCHD2 (103775294): coiled-coil-helix-coiled-coil-helix domain-containing protein 2, mitochondrial [K22758]
- OMA1 (103769417): metalloendopeptidase OMA1, mitochondrial [K23010; EC 3.4.24.-]
- LONP1 (103770147): lon protease homolog, mitochondrial [K08675; EC 3.4.21.53]
- EIF2AK1 (103780169): eukaryotic translation initiation factor 2-alpha kinase 1 [K16194; EC 2.7.11.1]
- EIF2S1 (103768410): eukaryotic translation initiation factor 2 subunit 1 isoform X1 [K03237]
- EIF2S2 (103774841): eukaryotic translation initiation factor 2 subunit 2 [K03238]
- EIF2S3 (103773985): eukaryotic translation initiation factor 2 subunit 3 [K03242]
- EIF2B1 (103779393): translation initiation factor eIF-2B subunit alpha [K03239]
- EIF2B2 (103773764): LOW QUALITY PROTEIN: translation initiation factor eIF-2B subunit beta [K03754]
- EIF2B3 (103782128): translation initiation factor eIF-2B subunit gamma isoform X1 [K03241]
- EIF2B5 (103772879): translation initiation factor eIF-2B subunit epsilon [K03240]
- 103771178: protein phosphatase 1 regulatory subunit 15B-like [K17558]
- 103771834: serine/threonine-protein phosphatase PP1-beta catalytic subunit [K06269; EC 3.1.3.16]
- PPP1CC (103778907): serine/threonine-protein phosphatase PP1-gamma catalytic subunit [K06269; EC 3.1.3.16]
- ATF4 (103776203): cyclic AMP-dependent transcription factor ATF-4 [K04374]
- ATF3 (103781969): cyclic AMP-dependent transcription factor ATF-3 isoform X1 [K09032]
- 103770535: tumor necrosis factor receptor superfamily member 10B-like [K04722]
- HSPA9 (103776532): stress-70 protein, mitochondrial [K04043]
- HSPD1 (103782014): 60 kDa heat shock protein, mitochondrial [K04077; EC 5.6.1.7]
- GRB10 (103772104): growth factor receptor-bound protein 10 [K20064]
- RPTOR (103780080): regulatory-associated protein of mTOR [K07204]
- 103774214: DEP domain-containing mTOR-interacting protein-like [K20402]
- 103781381: DEP domain-containing mTOR-interacting protein [K20402]
- MLST8 (103767907): target of rapamycin complex subunit LST8 [K08266]
- TELO2 (103780972): telomere length regulation protein TEL2 homolog [K11137]
- CHAC2 (103770921): cation transport regulator-like protein 2 [K07232; EC 4.3.2.7]
- CHAC1 (103776505): cation transport regulator-like protein 1 [K07232; EC 4.3.2.7]
